Organism: Ruminiclostridium herbifermentans. Proteins placed by automatic annotation (unreviewed entries).

Sub-pathway: agmatine from L-arginine
Step 1 of 1: arginine decarboxylase (EC 4.1.1.19). Genes: speA (EHE19_014010, A0A4U7JH45)
  L-arginine + H(+) = agmatine + CO2 [RHEA:17641]

Pathway: agmatine biosynthesis (amine and polyamine biosynthesis) in Ruminiclostridium herbifermentans.
